Biosynthesis of various plant secondary metabolites - Lacipirellula parvula
KEGG pathway lpav00999
Organism: Lacipirellula parvula (Prokaryotes > Bacteria > Planctomycetota > Lacipirellula)
Genes are placed on KEGG's reference pathway by orthology. The organism may not use every step.
Class: Metabolism > Biosynthesis of other secondary metabolites

Reactions
  L-Methionine => S-Adenosyl-L-methionine. Orthophosphate + Diphosphate + S-Adenosyl-L-methionine <=> ATP + L-Methionine + H2O (R00177, EC 2.5.1.6). Catalysed by S-adenosylmethionine synthetase: PLANPX_5049.
  cis-beta-D-Glucosyl-2-hydroxycinnamate => cis-2-Hydroxycinnamate. cis-beta-D-Glucosyl-2-hydroxycinnamate + H2O <=> cis-2-Hydroxycinnamate + D-Glucose (R04998, EC 3.2.1.21). Catalysed by beta-glucosidase: PLANPX_2701.
  3-Dehydroshikimate => 3,5-Dehydroshikimate. 3-Dehydroshikimate + NADP+ <=> 3,5-Dehydroshikimate + NADPH + H+ (R12885, EC 1.1.1.25). Catalysed by 3-dehydroquinate dehydratase / shikimate dehydrogenase: PLANPX_3689.
